# Pentose phosphate pathway - Corynebacterium glutamicum ATCC 13032 (Bielefeld)
KEGG pathway cgb00030
Organism: Corynebacterium glutamicum ATCC 13032 (Bielefeld) (Prokaryotes > Bacteria > Actinomycetota > Corynebacterium)
The steps and any description are KEGG's general ones. This genome's genes are matched to them by orthology.
Class: Metabolism > Carbohydrate metabolism

The pentose phosphate pathway is a process of glucose turnover that produces NADPH as reducing equivalents and pentoses as essential parts of nucleotides. There are two different phases in the pathway. One is irreversible oxidative phase in which glucose-6P is converted to ribulose-5P by oxidative decarboxylation, and NADPH is generated. The other is reversible non-oxidative phase in which phosphorylated sugars are interconverted to generate xylulose-5P, ribulose-5P, and ribose-5P. Phosphoribosyl pyrophosphate (PRPP) formed from ribose-5P is an activated compound used in the biosynthesis of histidine and purine/pyrimidine nucleotides. This pathway map also shows the Entner-Doudoroff pathway where 6-P-gluconate is dehydrated and then cleaved into pyruvate and glyceraldehyde-3P.

## Pentose phosphate pathway (Pentose phosphate cycle) (module M00004, complete in this genome)
(1) beta-D-Glucose 6-phosphate => D-Glucono-1,5-lactone 6-phosphate. beta-D-Glucose 6-phosphate + NADP+ <=> D-Glucono-1,5-lactone 6-phosphate + NADPH + H+ (R02736, EC 1.1.1.363, 1.1.1.49). Catalysed by glucose-6-phosphate 1-dehydrogenase: zwf (cg1778). Alternatively: beta-D-Glucose 6-phosphate + NAD+ <=> D-Glucono-1,5-lactone 6-phosphate + NADH + H+ (R10907, EC 1.1.1.363). Catalysed by glucose-6-phosphate 1-dehydrogenase: zwf.
(2) D-Glucono-1,5-lactone 6-phosphate => 6-Phospho-D-gluconate. D-Glucono-1,5-lactone 6-phosphate + H2O <=> 6-Phospho-D-gluconate (R02035, EC 3.1.1.31). Catalysed by 6-phosphogluconolactonase: devB (cg1780).
(3) 6-Phospho-D-gluconate => D-Ribulose 5-phosphate. 6-Phospho-D-gluconate + NADP+ <=> D-Ribulose 5-phosphate + CO2 + NADPH + H+ (R01528, EC 1.1.1.44). Catalysed by 6-phosphogluconate dehydrogenase: gnd (cg1643). Alternatively: 6-Phospho-D-gluconate + NAD+ <=> D-Ribulose 5-phosphate + CO2 + NADH + H+ (R10221, EC 1.1.1.343). Catalysed by 6-phosphogluconate dehydrogenase: gnd.
(4) D-Ribulose 5-phosphate <=> D-Xylulose 5-phosphate (R01529, EC 5.1.3.1). Catalysed by ribulose-phosphate 3-epimerase: rpe (cg1801).
(5) From the product of step 3: D-Ribulose 5-phosphate <=> D-Ribose 5-phosphate. D-Ribose 5-phosphate <=> D-Ribulose 5-phosphate (R01056, EC 5.3.1.6). Catalysed by ribose 5-phosphate isomerase B: rpi (cg2658).
(6) D-Ribose 5-phosphate + D-Xylulose 5-phosphate <=> Sedoheptulose 7-phosphate + D-Glyceraldehyde 3-phosphate. Sedoheptulose 7-phosphate + D-Glyceraldehyde 3-phosphate <=> D-Ribose 5-phosphate + D-Xylulose 5-phosphate (R01641, EC 2.2.1.1). Catalysed by transketolase: tkt (cg1774).
(7) Sedoheptulose 7-phosphate + D-Glyceraldehyde 3-phosphate <=> D-Erythrose 4-phosphate + D-Fructose 6-phosphate (R08575, EC 2.2.1.2). Catalysed by transaldolase: tal (cg1776).
(8) D-Erythrose 4-phosphate + D-Xylulose 5-phosphate <=> D-Fructose 6-phosphate + D-Glyceraldehyde 3-phosphate. D-Fructose 6-phosphate + D-Glyceraldehyde 3-phosphate <=> D-Erythrose 4-phosphate + D-Xylulose 5-phosphate (R01067, EC 2.2.1.1). Catalysed by transketolase: tkt.
(9) D-Fructose 6-phosphate <=> alpha-D-Glucose 6-phosphate. alpha-D-Glucose 6-phosphate <=> D-Fructose 6-phosphate (R13199, EC 5.3.1.9). Catalysed by glucose-6-phosphate isomerase: pgi (cg0973).
(10) alpha-D-Glucose 6-phosphate <=> beta-D-Glucose 6-phosphate (R02739, EC 5.3.1.9). Catalysed by glucose-6-phosphate isomerase: pgi.

## Formaldehyde assimilation, ribulose monophosphate pathway (module M00345, partly present)
(1) D-Ribulose 5-phosphate + Formaldehyde <=> D-arabino-Hex-3-ulose 6-phosphate. Reaction R05338. No gene is listed for this step.
(2) D-arabino-Hex-3-ulose 6-phosphate <=> D-Fructose 6-phosphate. Reaction R05339. No gene is listed for this step.
(3) D-Fructose 6-phosphate => D-Fructose 1,6-bisphosphate. ATP + D-Fructose 6-phosphate <=> ADP + D-Fructose 1,6-bisphosphate (R00756, EC 2.7.1.11). Catalysed by ATP-dependent phosphofructokinase / diphosphate-dependent phosphofructokinase: pfkA (cg1409).
(4) D-Fructose 1,6-bisphosphate <=> D-Glyceraldehyde 3-phosphate. D-Fructose 1,6-bisphosphate <=> Glycerone phosphate + D-Glyceraldehyde 3-phosphate (R01068, EC 4.1.2.13). Catalysed by fructose-bisphosphate aldolase, class II: fda (cg3068).

## Further reactions
  D-Ribose 5-phosphate <=> 5-Phospho-alpha-D-ribose 1-diphosphate. ATP + D-Ribose 5-phosphate <=> AMP + 5-Phospho-alpha-D-ribose 1-diphosphate (R01049, EC 2.7.6.1). Catalysed by ribose-phosphate pyrophosphokinase: prsA (cg1075).
  D-Fructose 6-phosphate <=> D-Fructose 1,6-bisphosphate. Diphosphate + D-Fructose 6-phosphate <=> Orthophosphate + D-Fructose 1,6-bisphosphate (R00764, EC 2.7.1.90). Catalysed by ATP-dependent phosphofructokinase / diphosphate-dependent phosphofructokinase: pfkA.
  D-Fructose 1,6-bisphosphate => D-Fructose 6-phosphate. D-Fructose 1,6-bisphosphate + H2O <=> D-Fructose 6-phosphate + Orthophosphate (R00762, EC 3.1.3.11). Catalysed by fructose-1,6-bisphosphatase II: glpX (cg1157).
  alpha-D-Glucose 6-phosphate <=> beta-D-Fructose 6-phosphate (R02740, EC 5.3.1.9). Catalysed by glucose-6-phosphate isomerase: pgi.
  D-Gluconic acid => 6-Phospho-D-gluconate. ATP + D-Gluconic acid <=> ADP + 6-Phospho-D-gluconate (R01737, EC 2.7.1.12). Catalysed by gluconokinase: gntV (cg2732); gluconokinase: gntK (cg3336).
  D-Ribose <=> D-Ribose 5-phosphate. ATP + D-Ribose <=> ADP + D-Ribose 5-phosphate (R01051, EC 2.7.1.15). Catalysed by ribokinase: rbsK2 (cg2554), rbsK1 (cg1546).
  alpha-D-Ribose 1-phosphate <=> D-Ribose 5-phosphate (R01057, EC 5.4.2.2). Catalysed by phosphoglucomutase: pgm (cg2800).
  2-Deoxy-D-ribose 5-phosphate <=> D-Glyceraldehyde 3-phosphate. 2-Deoxy-D-ribose 5-phosphate <=> D-Glyceraldehyde 3-phosphate + Acetaldehyde (R01066, EC 4.1.2.4). Catalysed by deoxyribose-phosphate aldolase: deoC (cg0458).
  Deoxyribose <=> 2-Deoxy-D-ribose 5-phosphate. 2-Deoxy-D-ribose 5-phosphate + ADP <=> Deoxyribose + ATP (R02750, EC 2.7.1.15). Catalysed by ribokinase: rbsK2, rbsK1.

## Modules complete in this genome
  Pentose phosphate pathway (Pentose phosphate cycle) (M00004)
  PRPP biosynthesis, ribose-5P => PRPP (M00005)
  Pentose phosphate pathway, oxidative phase, glucose-6P => ribulose-5P (M00006)
  Pentose phosphate pathway, non-oxidative phase, fructose-6P => ribose-5P (M00007)
